Non-homologous end-joining - Amycolatopsis mongoliensis
KEGG pathway amog03450
Organism: Amycolatopsis mongoliensis (Prokaryotes > Bacteria > Actinomycetota > Amycolatopsis)
Derived from the reference map by orthology, which does not show that the pathway is active here.
Class: Genetic Information Processing > Replication and repair

Genes
  QRX60_00930: Ku protein [K10979]
  QRX60_40235: Ku protein [K10979]
  QRX60_40570: Ku protein [K10979]
  QRX60_17155: ATP-dependent DNA ligase [K01971; EC 6.5.1.1]
  ligD (QRX60_32370): DNA ligase D [K01971; EC 6.5.1.1]
  ligD (QRX60_34925): non-homologous end-joining DNA ligase [K01971; EC 6.5.1.1]
  ligD (QRX60_34990): non-homologous end-joining DNA ligase [K01971; EC 6.5.1.1]
  ligD (QRX60_35010): non-homologous end-joining DNA ligase [K01971; EC 6.5.1.1]
  ligD (QRX60_40225): non-homologous end-joining DNA ligase [K01971; EC 6.5.1.1]
  QRX60_40620: DNA polymerase ligase N-terminal domain-containing protein [K01971; EC 6.5.1.1]
